sphingolipid biosynthesis (plants)

Organism: Capsicum annuum
Source: CannuumCyc enzyme list, placed on PMN pathways by enzyme name (computationally predicted pathway/genome database)

Reaction steps:
1. H+ + L-serine + palmitoyl-CoA => CO2 + 3-dehydrosphinganine + coenzyme A (EC 2.3.1.50; SERINE-C-PALMITOYLTRANSFERASE-RXN)
   enzyme: serine palmitoyltransferase, encoded by CA11g06300, CA03g23130, CA07g08170, CA08g02150
2. 3-dehydrosphinganine + NADPH + H+ => sphinganine + NADP+ (EC 1.1.1.102; 3-DEHYDROSPHINGANINE-REDUCTASE-RXN)
   enzyme: 3-dehydrosphinganine reductase, encoded by CA04g21090
3. sphinganine + an acyl-CoA => a dihydroceramide + coenzyme A + H+ (EC 2.3.1.24; RXN-7792)
   enzyme: sphinganine N-acyltransferase, encoded by CA03g29040
4. a dihydroceramide + a sterol 3-glucoside => a β-D-glucosyl-N-acylsphinganine + a sterol (EC 2.4.1; RXN-7801)
   no enzyme is linked to this step in the database
5. UDP-α-D-glucose + a dihydroceramide => a β-D-glucosyl-N-acylsphinganine + UDP + H+ (EC 2.4.1.80; RXN-7793)
   enzyme: Ceramide glucosyltransferase, encoded by CA09g16460
   follows step 3
6. a β-D-glucosyl-N-acylsphinganine + dioxygen + 2 ferrocytochrome b5 + 2 H+ => a β-D-glucosyl-N-acylsphingosine + 2 ferricytochrome b5 + 2 H2O (EC 1.14.19.17; RXN-11341)
   no enzyme is linked to this step in the database
   follows step 4
7. a dihydroceramide + dioxygen + 2 ferrocytochrome b5 + 2 H+ => a (C18)-phytoceramide + H2O + 2 ferricytochrome b5 (EC 1.14.18.5; RXN-14250)
   enzyme: sphingolipid 4-monooxygenase, encoded by CA11g04780, CA11g05560, CA01g23900, CA04g14530, CA04g14540
   follows step 3
8. a (C18)-phytoceramide + dioxygen + 2 ferrocytochrome b5 + 2 H+ => an (8E)-4-hydroxysphing-8-enine ceramide + 2 ferricytochrome b5 + 2 H2O (EC 1.14.19.29; RXN-7798)
   enzyme: ceramide II desaturase, encoded by CA10g06100, CA10g06140, CA00g09830, CA03g05990, CA04g15050
9. a dihydroceramide + ATP => a dihydroceramide 1-phosphate + ADP + H+ (EC 2.7.1.138; RXN-7799)
   enzyme: Ceramide kinase, encoded by CA11g00300
   follows step 3
10. a dihydroceramide + dioxygen + 2 ferrocytochrome b5 + 2 H+ => a (2'R)-2'-hydroxydihydroceramide + 2 ferricytochrome b5 + H2O (EC 1.14.18.7; RXN-7796)
   no enzyme is linked to this step in the database
   follows step 3
11. a 1-phosphatidyl-1D-myo-inositol + a dihydroceramide => an inositol phosphodihydroceramide + a 1,2-diacyl-sn-glycerol (EC 2.7.1; RXN-7795)
   enzyme: inositolphosphorylceramide synthase, encoded by CA10g10860, CA10g14160, CA09g06670
   follows step 3
12. sphinganine + ATP => H+ + sphinganine 1-phosphate + ADP (EC 2.7.1.91; SPHINGANINE-KINASE-RXN)
   enzyme: sphinganine kinase, encoded by CA02g16530, CA04g02660, CA07g08750, CA08g08940
   follows step 2
13. sphinganine + dioxygen + 2 ferrocytochrome b5 + 2 H+ => phytosphingosine + H2O + 2 ferricytochrome b5 (EC 1.14.18.5; RXN3O-1380)
   no enzyme is linked to this step in the database
   follows step 2

Genes (25): CA11g06300, CA03g23130, CA07g08170, CA08g02150, CA04g21090, CA03g29040, CA09g16460, CA11g04780, CA11g05560, CA01g23900, CA04g14530, CA04g14540, CA10g06100, CA10g06140, CA00g09830, CA03g05990, CA04g15050, CA11g00300, CA10g10860, CA10g14160, CA09g06670, CA02g16530, CA04g02660, CA07g08750, CA08g08940

Identifier: PWY-5129
Synonyms: ceramide biosynthesis (plants)
Pathway class: Sphingolipid Biosynthesis
Evidence in the reference record: computational

Summary (from the reference record of this pathway):
General Background Sphingolipids are ubiquitous components of eukaryotic cells. They are composed of a long-chain base (amino alcohol), an amide linked fatty acyl chain, and a polar head. The predominant long-chain bases in plants are C18 amino alcohols, with sphinganine, 4-hydroxysphinganine, and 4-hydroxy-8-sphingenine being the prevalent long-chain bases. Whilst, the prevalent long-chain bases of many mammalian sphingolipids, sphingosine (4-sphingenine), is found only in trace amounts in plants. The predominant fatty acyl chains in plants are alpha-hydroxy fatty acids, with saturated C22 to C26 hydroxy fatty acyl chains, especially 2-hydroxylignoceric acid, are the most common ones. Ceramide (without a polar head group), glucosylceramide, and derivatives of inositolphosphorylceramide are the predominant plant sphingolipids. Sphingomyelin, which has phosphocholine as the polar head group and is the major phosphosphingolipid in animals, has not been detected in plants. On the other hand, yeast contains exclusively inositolphosphorylceramides. Species- and tissue-specific diversity of the long-chain base and fatty acyl chain exists in plant glucosylceramides. In general, seed glucosylceramides are enriched with dihydroxy long-chain bases and C16 to C20 saturated hydroxy fatty acids. In contrast, leaves are enriched with trihydroxy long-chain bases and very long-chain (C20 to C26) saturated and monoenoic hydroxy fatty acids. Monoenoic hydroxyl fatty acids are predominantly found in glucosylceramides from cold hardy crops and Arabidopsis. It is estimated that sphingolipids account for up to 10% of total lipids in plants. Glucosylceramide is the major sphingolipid. It is a significant lipid component of the plant cell plasma and tonoplast. While our knowledge of sphingolipid functions are mainly learned from studies in mammals and yeast, plant sphingolipids are thought to serve as membrane structural components and signal molecules. About This Pathway Two mechanisms were shown for ceramide formation via condensation of a fatty acyl group with the amino group of a long chain base. One utilizes acyl-CoAs and is catalyzed by sphinganine N-acyltransferase, the other uses free fatty acids by ceramide synthase. The sphinganine N-acyltransferase route is most likely the major route in plants. The relative activity of sphinganine N-acyltransferase using acyl-CoA of varying chain length from 16 to 24 carbons parallel the distribution of fatty acyl chains in glucosylceramides from different plant sources. It suggests that sphinganine N-acyltransferase plays a key role in determining the respective acyl chain composition of naturally occurring plant glucosylceramides. Although hydroxylation of the long chain base can occur with free sphinganine, hydroxylation and desaturation of long chain bases, as well as alpha-hydroxylation of fatty acyl chains, occur primarily after the formation of ceramides.
